Pathway: Sphingolipid metabolism - Parasedimentitalea psychrophila
KEGG pathway ppso00600
Organism: Parasedimentitalea psychrophila (Prokaryotes > Bacteria > Alphaproteobacteria > Parasedimentitalea)
Projected from a reference pathway through KEGG orthologs, so not all of it need apply to this organism.
Class: Metabolism > Lipid metabolism

## Reactions
- Digalactosylceramide => Galactosylceramide. Digalactosylceramide + H2O <=> Galactosylceramide + D-Galactose (R04019, EC 3.2.1.22). Catalysed by alpha-galactosidase: QPJ95_01505.
- alpha-D-Galactosyl-(1->4)-beta-D-galactosyl-(1->4)-beta-D-glucosyl-(1<->1)-ceramide => Lactosylceramide. alpha-D-Galactosyl-(1->4)-beta-D-galactosyl-(1->4)-beta-D-glucosyl-(1<->1)-ceramide + H2O <=> D-Galactose + Lactosylceramide (R03618, EC 3.2.1.22). Catalysed by alpha-galactosidase: QPJ95_01505.
